# Cell wall organisation > cutin and suberin > cuticular lipid formation > monoacylglyceryl ester monomer biosynthesis

Organism: Actinidia chinensis
Source: MapMan bin assignment (PLAZA 5.0)

Cell wall organisation > cutin and suberin > cuticular lipid formation > monoacylglyceryl ester monomer biosynthesis > cutin sn-glycerol-3-phosphate acyltransferase (3):
Actinidia13773, Actinidia10037, Actinidia12699

Cell wall organisation > cutin and suberin > cuticular lipid formation > monoacylglyceryl ester monomer biosynthesis > suberin sn-glycerol-3-phosphate acyltransferase (2):
Actinidia23671, Actinidia02932

Identifier: 21.9.1.5
Parent bin: Cell wall organisation > cutin and suberin > cuticular lipid formation
Child terms with annotated genes: Cell wall organisation > cutin and suberin > cuticular lipid formation > monoacylglyceryl ester monomer biosynthesis > cutin sn-glycerol-3-phosphate acyltransferase (3); Cell wall organisation > cutin and suberin > cuticular lipid formation > monoacylglyceryl ester monomer biosynthesis > suberin sn-glycerol-3-phosphate acyltransferase (2)
